Pathway: Lysine degradation - Solanum tuberosum (potato)
KEGG pathway sot00310
Organism: Solanum tuberosum (potato) (Eukaryotes > Plants > Eudicots > Nightshade family)
Derived from the reference map by orthology, which does not show that the pathway is active here.
Class: Metabolism > Amino acid metabolism

[Reactions]
Crotonoyl-CoA => (S)-3-Hydroxybutanoyl-CoA. (S)-3-Hydroxybutanoyl-CoA <=> Crotonoyl-CoA + H2O (R03026, EC 4.2.1.17). Catalysed by enoyl-CoA hydratase: 102592794.
Acetoacetyl-CoA => Acetyl-CoA. 2 Acetyl-CoA <=> CoA + Acetoacetyl-CoA (R00238, EC 2.3.1.9). Catalysed by acetyl-CoA C-acetyltransferase: 102600847, 102601957, 102597222.
L-Lysine => N6-(L-1,3-Dicarboxypropyl)-L-lysine. N6-(L-1,3-Dicarboxypropyl)-L-lysine + NADP+ + H2O <=> L-Lysine + 2-Oxoglutarate + NADPH + H+ (R00716, EC 1.5.1.8). Catalysed by alpha-aminoadipic semialdehyde synthase: 102586908.
N6-(L-1,3-Dicarboxypropyl)-L-lysine <=> L-2-Aminoadipate 6-semialdehyde. N6-(L-1,3-Dicarboxypropyl)-L-lysine + NAD+ + H2O <=> L-Glutamate + L-2-Aminoadipate 6-semialdehyde + NADH + H+ (R02313, EC 1.5.1.9). Catalysed by alpha-aminoadipic semialdehyde synthase: 102586908.
L-2-Aminoadipate 6-semialdehyde => L-2-Aminoadipate. L-2-Aminoadipate 6-semialdehyde + NAD+ + H2O <=> L-2-Aminoadipate + NADH + H+ (R03102, EC 1.2.1.31). Catalysed by aldehyde dehydrogenase family 7 member A1: 102598345.
L-2-Aminoadipate 6-semialdehyde => L-2-Aminoadipate. L-2-Aminoadipate 6-semialdehyde + NADP+ + H2O <=> L-2-Aminoadipate + NADPH + H+ (R03103, EC 1.2.1.31). Catalysed by aldehyde dehydrogenase family 7 member A1: 102598345.
[Dihydrolipoyllysine-residue succinyltransferase] S-glutaryldihydrolipoyllysine => Glutaryl-CoA. Glutaryl-CoA + Enzyme N6-(dihydrolipoyl)lysine <=> CoA + [Dihydrolipoyllysine-residue succinyltransferase] S-glutaryldihydrolipoyllysine (R02571, EC 2.3.1.61). Catalysed by 2-oxoglutarate dehydrogenase E2 component (dihydrolipoamide succinyltransferase): 102602931, 102604382.
Enzyme N6-(dihydrolipoyl)lysine => Enzyme N6-(lipoyl)lysine. Enzyme N6-(dihydrolipoyl)lysine + NAD+ <=> Enzyme N6-(lipoyl)lysine + NADH + H+ (R07618, EC 1.8.1.4). Catalysed by dihydrolipoyl dehydrogenase: 102602804, 102599296, 102605442, LPD2 (102577866).
L-Pipecolate => (S)-2,3,4,5-Tetrahydropyridine-2-carboxylate. L-Pipecolate + Oxygen <=> (S)-2,3,4,5-Tetrahydropyridine-2-carboxylate + Hydrogen peroxide (R02204, EC 1.5.3.7). Catalysed by sarcosine oxidase / L-pipecolate oxidase: 102581785.
Protein lysine => Protein N6-methyl-L-lysine. Protein lysine + S-Adenosyl-L-methionine <=> Protein N6-methyl-L-lysine + S-Adenosyl-L-homocysteine (R03875, EC 2.1.1.354, 2.1.1.355, 2.1.1.356, 2.1.1.357, 2.1.1.368, 2.1.1.369, 2.1.1.60). Catalysed by [histone H3]-lysine9 N-trimethyltransferase EHMT: 102587095, 102599225, 102596505; [histone H3]-lysine4/36 N-trimethyltransferase SMYD: 102594965; [histone H3]-lysine27 N-trimethyltransferase EZH2: 102598283; [histone H3]-lysine36 N-dimethyltransferase SETMAR: 102587141; calmodulin-lysine N-methyltransferase: 102585898; [histone H3]-lysine4 N-trimethyltransferase ATXR3: 102589281; [histone H3]-lysine9 N-dimethyltransferase: 102579046, 102601580; [histone H3]-lysine27 N-methyltransferase: 102592920, 102584749.
Protein N6-methyl-L-lysine => Protein N6,N6-dimethyl-L-lysine. S-Adenosyl-L-methionine + Protein N6-methyl-L-lysine <=> S-Adenosyl-L-homocysteine + Protein N6,N6-dimethyl-L-lysine (R04866, EC 2.1.1.354, 2.1.1.355, 2.1.1.356, 2.1.1.357, 2.1.1.368, 2.1.1.60). Catalysed by [histone H3]-lysine9 N-trimethyltransferase EHMT: 102587095, 102599225, 102596505; [histone H3]-lysine4/36 N-trimethyltransferase SMYD: 102594965; [histone H3]-lysine27 N-trimethyltransferase EZH2: 102598283; [histone H3]-lysine36 N-dimethyltransferase SETMAR: 102587141; calmodulin-lysine N-methyltransferase: 102585898; [histone H3]-lysine4 N-trimethyltransferase ATXR3: 102589281; [histone H3]-lysine9 N-dimethyltransferase: 102579046, 102601580.
Protein N6,N6-dimethyl-L-lysine => Protein N6,N6,N6-trimethyl-L-lysine. S-Adenosyl-L-methionine + Protein N6,N6-dimethyl-L-lysine <=> S-Adenosyl-L-homocysteine + Protein N6,N6,N6-trimethyl-L-lysine (R04867, EC 2.1.1.354, 2.1.1.355, 2.1.1.356, 2.1.1.60). Catalysed by [histone H3]-lysine9 N-trimethyltransferase EHMT: 102587095, 102599225, 102596505; [histone H3]-lysine4/36 N-trimethyltransferase SMYD: 102594965; [histone H3]-lysine27 N-trimethyltransferase EZH2: 102598283; calmodulin-lysine N-methyltransferase: 102585898; [histone H3]-lysine4 N-trimethyltransferase ATXR3: 102589281.
4-Trimethylammoniobutanal => 4-Trimethylammoniobutanoate. 4-Trimethylammoniobutanal + NAD+ + H2O <=> 4-Trimethylammoniobutanoate + NADH + H+ (R03283, EC 1.2.1.3). Catalysed by aldehyde dehydrogenase (NAD+): 102591315, 102591095, 102587253, 102601322, 102588058, 102597448, 102596127, 102600419; aldehyde dehydrogenase family 7 member A1: 102598345.

[Compounds on the reference map, across all species]
Acetyl-CoA; 2-Oxoglutarate; Glycine; Succinate; L-Lysine; Thiamin diphosphate; Butanoyl-CoA; Acetoacetate; 2-Oxoadipate; Acetoacetyl-CoA; L-Pipecolate; 5-Aminopentanoate; N6-(L-1,3-Dicarboxypropyl)-L-lysine; (S)-2,3,4,5-Tetrahydropyridine-2-carboxylate; Carnitine; Glutarate; Glutaryl-CoA; D-Lysine; Crotonoyl-CoA; L-2-Aminoadipate; 5-Aminopentanamide; (R)-2-Hydroxyglutarate; (3S)-3,6-Diaminohexanoate; (S)-3-Hydroxybutanoyl-CoA; 4-Trimethylammoniobutanal; 4-Trimethylammoniobutanoate; (3S,5S)-3,5-Diaminohexanoate; Procollagen 5-hydroxy-L-lysine; (3S)-3-Hydroxy-N6,N6,N6-trimethyl-L-lysine; Cadaverine; Protein lysine; N6-Acetyl-L-lysine; 5-Acetamidopentanoate; (S)-2-Hydroxyglutarate; 6-Amino-2-oxohexanoate; 5-Oxopentanoate; 5-Phosphooxy-L-lysine; (S)-5-Amino-3-oxohexanoic acid; N6,N6,N6-Trimethyl-L-lysine; D-Lysopine; L-2-Aminoadipate 6-semialdehyde; Delta1-Piperideine-2-carboxylate; 5-(D-Galactosyloxy)-L-lysine-procollagen; (2R,5S)-2,5-Diaminohexanoate; L-3-Aminobutyryl-CoA; Protein N6-methyl-L-lysine; Protein N6,N6-dimethyl-L-lysine; Protein N6,N6,N6-trimethyl-L-lysine; 6-Acetamido-2-oxohexanoate; 2-Amino-5-oxohexanoate; [Dihydrolipoyllysine-residue succinyltransferase] S-glutaryldihydrolipoyllysine; 5-Aminopentanal; Enzyme N6-(lipoyl)lysine; Enzyme N6-(dihydrolipoyl)lysine; L-Hydroxylysine; 4-Carboxy-1-hydroxybutyryl-ThPP

[Related pathways]
Citrate cycle (TCA cycle); Lysine biosynthesis; Biotin metabolism
